MapMan bin: Coenzyme metabolism > FMN/FAD biosynthesis > ribitol kinase
Species: Miscanthus sinensis
Database: MapMan bin assignment (PLAZA 5.0)
Identifier: 7.10.1
Parent bin: Coenzyme metabolism > FMN/FAD biosynthesis

Genes assigned to this bin (2):
- Misin12G244100
- Misin11G230200
